EMBL GEMs Capnocytophaga canimorsus Cc5: Exchange and demand reactions
Organism: Capnocytophaga canimorsus Cc5
117 reactions.

Boundary reactions, extracellular space, both ways: D-Glucose; H2O; H+; L-Leucine; 4-Hydroxybenzoate; Chloride; 4-Aminobutanoate; Acetaldehyde; N-Acetyl-D-glucosamine; Acetate; Choline; Phosphate; Adenosine; Ammonium; L-Malate; L-Glutamine; L-Threonine; L-Arginine; Allantoin; Cys-Gly; Maltose; Amylose (n=300 repeat units, alpha-1,4-glc); N-Acetyl-D-glucosamine(anhydrous)N-Acetylmuramic acid; Fe3+; L-Lysine; Ornithine; L-Aspartate; Potassium; L-Proline; Methanol; Butyrate (n-C4:0); Benzoate; Calcium; Cellulose (n=6 repeating units); Choline sulfate; Citrate; Magnesium; Mn2+; Co2+; Zinc; Succinate; Formate; Oxalate; CO2; Cu2+; O2; L-Glutamate; Cytidine; Deoxyadenosine; Deoxycytidine; Deoxyuridine; Phosphoethanolamine KDO(2)-lipid (A); Ethanol; H2; Formaldehyde; Fe2+; Enterochelin; Fe-enterobactin; Fumarate; Sn-Glycero-3-phosphoethanolamine; Glycerophosphoglycerol; D-Galactose; Galactitol; D-Glucosamine 6-phosphate; D-Glucuronate; Beta-1,3/1,4-glucan (Barley, n=6, Glc beta1->3,4 Glc); Beta-1,3/1,4-glucan (Barley, n=4, Glc beta1->3,4 Glc); Glycolate; Glycogen (n=1500 repeat units) (glc alpha 1,4/6 glc); Glycerol; Guanine; Hydrogen sulfide; L-Histidine; 4-Hydroxyphenylacetate; Hypoxanthine; L-Isoleucine; Indole; Myo-Inositol; KDO(2)-lipid IV(A); Lactose; L-alanine-D-glutamate; L-alanine-L-glutamate; L-Lactate; Laminaribiose; Maltoheptaose; Melibiose; L methionine R oxide; Undecaprenyl-diphospho-N-acetylmuramoyl-(N-acetylglucosamine)-L-ala-D-glu-meso-2,6-diaminopimeloyl-D-ala-D-ala; Undecaprenyl diphosphate; NMN; Nitrite; Nitrate; Uridine; Undecaprenyl diphosphate galactose-rhamnose-mannose-abequose-acetyl; Propionate (n-C3:0); L-Prolinylglycine; Pyruvate; Sulfate; L-Valine; Urea; Sulfur; Tetrathionate; Thiamin; Thymidine; Toluene; Trehalose; Thiosulfate; Undecaprenyl phosphate; UDP-D-glucuronate; Xanthosine; Xylan (4 backbone units, 1 glcur side chain); Xylotriose; Xylobiose.

Boundary reactions, cytosol, leaves the system: 5'-deoxyribose; Heme O; 4-hydroxy-5-methyl-3(2H)-furanone; Lipoate (protein bound).